# RNA processing > RNA modification > adenosine deamination > TAD2-TAD3 tRNA adenosine deaminase complex

Organism: Setaria italica
Source: MapMan bin assignment (PLAZA 5.0)

RNA processing > RNA modification > adenosine deamination > TAD2-TAD3 tRNA adenosine deaminase complex > component TAD2 (1):
- Seita.9G421500

RNA processing > RNA modification > adenosine deamination > TAD2-TAD3 tRNA adenosine deaminase complex > component TAD3 (2):
Seita.7G017100 Seita.8G005300

Identifier: 16.5.1.2
Parent bin: RNA processing > RNA modification > adenosine deamination
Child terms with annotated genes: RNA processing > RNA modification > adenosine deamination > TAD2-TAD3 tRNA adenosine deaminase complex > component TAD2 (1); RNA processing > RNA modification > adenosine deamination > TAD2-TAD3 tRNA adenosine deaminase complex > component TAD3 (2)
